D-glycero-D-manno-heptose 7-phosphate biosynthesis in Geoalkalibacter ferrihydriticus DSM 17813

Class: Carbohydrate biosynthesis. Proteins placed by automatic annotation (unreviewed entries).

Sub-pathway: D-glycero-alpha-D-manno-heptose 7-phosphate and D-glycero-beta-D-manno-heptose 7-phosphate from sedoheptulose 7-phosphate
Step 1 of 1: D-sedoheptulose-7-phosphate isomerase (EC 5.3.1.28). Genes: gmhA (GFER_14330, A0A0C2EB17)
  2 D-sedoheptulose 7-phosphate = D-glycero-alpha-D-manno-heptose 7-phosphate + D-glycero-beta-D-manno-heptose 7-phosphate [RHEA:27489]
